Pathway: Bacterial chemotaxis - Burkholderia cepacia DDS 7H-2
KEGG pathway bced02030
Organism: Burkholderia cepacia DDS 7H-2 (Prokaryotes > Bacteria > Betaproteobacteria > Burkholderia)
Derived from the reference map by orthology, which does not show that the pathway is active here.
Class: Cellular Processes > Cell motility

Chemotaxis is the process by which cells sense chemical gradients in their environment and then move towards more favorable conditions. In chemotaxis, events at the receptors control autophosphorylation of the CheA histidine kinase, and the phosphohistidine is the substrate for the response regulator CheY, which catalyzes the transfer of the phosphoryl group to a conserved aspartate. The resulting CheY-P can interact with the switch mechanism in the motor. This interaction causes a change in behavior, such as in direction or speed of rotation of flagella.

## Interactions and regulation (reference wiring, genes placed by orthology)
Key: -> activation, -| inhibition, => induced expression, =| repressed expression, --- binding, -+- dissociation, ..> indirect effect, -/- lost interaction, ... state change.
DM42_1572 [cheA]/DM42_3896 [cheA] -> cheY/DM42_1573 [cheY]/DM42_3892 [cheY]; DM42_1567 [cheB]/DM42_7318 [cheB]/DM42_7319 [cheBR] (phosphorylation)
DM42_1567 [cheB]/DM42_7318 [cheB]/DM42_7319 [cheBR] -> tar group (tar, DM42_2235 [mcp], DM42_255 [mcp], DM42_3587 [mcp], DM42_3663 [mcp], DM42_4279 [mcp], DM42_4309 [mcp], DM42_5614 [mcp], DM42_5980 [mcp], DM42_1570 [tsr], DM42_6146 [tsr], DM42_6670 [tsr], DM42_86 [tsr]); aer/DM42_5409 [aer] (demethylation, inhibition)
aer/DM42_5409 [aer] -> the complex of DM42_1571 [cheW] + DM42_1572 [cheA]/DM42_3896 [cheA]
tar group -> the complex of DM42_1571 [cheW] + DM42_1572 [cheA]/DM42_3896 [cheA]
cheY/DM42_1573 [cheY]/DM42_3892 [cheY] ..> the complex of fliN + fliM + fliG
cheY/DM42_1573 [cheY]/DM42_3892 [cheY] -+- DM42_5151 [cheC]
DM42_5151 [cheC] --- DM42_1568 [cheD]
DM42_1568 [cheD] -> tar group; aer/DM42_5409 [aer]
the complex of fliN + fliM + fliG ..> the complex of motA/DM42_4311 [motA] + motB/DM42_4310 [motB]
DM42_1569 [cheR]/DM42_7319 [cheBR] -> tar group; aer/DM42_5409 [aer] (methylation, inhibition)
cheZ -| cheY/DM42_1573 [cheY]/DM42_3892 [cheY] (dephosphorylation)
fliN -| cheY/DM42_1573 [cheY]/DM42_3892 [cheY] (dephosphorylation)
D-Ribose -> DM42_155 [rbsB] group (DM42_155 [rbsB], DM42_5711 [rbsB], DM42_5983 [rbsB], DM42_91 [rbsB])
Dipeptide -> DM42_1964 [dppA]/DM42_2148 [dppA]/DM42_3971 [dppA]
Serine -> DM42_1570 [tsr] group (tar, DM42_1570 [tsr], DM42_6146 [tsr], DM42_6670 [tsr], DM42_86 [tsr])
DM42_1570 [tsr] group -> the complex of DM42_1571 [cheW] + DM42_1572 [cheA]/DM42_3896 [cheA]

## Genes
DM42_2235: methyl-accepting chemotaxis (MCP) signaling domain protein [K03406]
DM42_255: hypothetical protein [K03406]
DM42_3587: methyl-accepting chemotaxis (MCP) signaling domain protein [K03406]
DM42_3663: methyl-accepting chemotaxis (MCP) signaling domain protein [K03406]
DM42_4279: hypothetical protein [K03406]
DM42_4309: methyl-accepting chemotaxis (MCP) signaling domain protein [K03406]
DM42_5614: methyl-accepting chemotaxis (MCP) signaling domain protein [K03406]
DM42_5980: methyl-accepting chemotaxis (MCP) signaling domain protein [K03406]
DM42_1570: hypothetical protein [K05874]
tar (DM42_5289): methyl-accepting chemotaxis protein II [K05874]
DM42_6146: methyl-accepting chemotaxis (MCP) signaling domain protein [K05874]
DM42_6670: hypothetical protein [K05874]
DM42_86: hypothetical protein [K05874]
DM42_5409: sensory box protein [K03776]
aer (DM42_5411): aerotaxis receptor [K03776]
DM42_155: periplasmic binding s and sugar binding domain of LacI family protein [K10439]
DM42_5711: periplasmic binding s and sugar binding domain of LacI family protein [K10439]
DM42_5983: periplasmic binding s and sugar binding domain of LacI family protein [K10439]
DM42_91: periplasmic binding s and sugar binding domain of LacI family protein [K10439]
DM42_1964: bacterial extracellular solute-binding s, 5 Middle family protein [K12368]
DM42_2148: bacterial extracellular solute-binding s, 5 Middle family protein [K12368]
DM42_3971: bacterial extracellular solute-binding s, 5 Middle family protein [K12368]
DM42_1572: cheW-like domain protein [K03407; EC 2.7.13.3]
DM42_3896: HAMP domain protein [K03407; EC 2.7.13.3]
DM42_1571: cheW-like domain protein [K03408]
cheY (DM42_1566): chemotaxis protein CheY [K03413]
DM42_1573: response regulator [K03413]
DM42_3892: response regulator [K03413]
DM42_5151: cheC-like family protein [K03410]
cheZ (DM42_1565): protein phosphatase CheZ [K03414]
DM42_1567: cheB methylesterase family protein [K03412; EC 3.1.1.61, 3.5.1.44]
DM42_7318: cheB methylesterase family protein [K03412; EC 3.1.1.61, 3.5.1.44]
DM42_7319: sensory box protein [K13924; EC 2.1.1.80, 3.1.1.61]
DM42_1568: cheD chemotactic sensory transduction family protein [K03411; EC 3.5.1.44]
DM42_1569: cheR methyltransferase, all-alpha domain protein [K00575; EC 2.1.1.80]
fliG (DM42_1944): flagellar motor switch protein FliG [K02410]
fliM (DM42_1738): flagellar motor switch protein FliM [K02416]
fliN (DM42_1739): flagellar motor switch protein FliN [K02417]
motA (DM42_1575): flagellar motor stator protein MotA [K02556]
DM42_4311: motA/TolQ/ExbB proton channel family protein [K02556]
motB (DM42_1574): motility protein B [K02557]
DM42_4310: membrane MotB of proton-channel complex MotA/MotB family protein [K02557]
